2-deoxy-D-ribose 1-phosphate degradation in Bos taurus

Class: Carbohydrate degradation. Proteins placed by automatic annotation (unreviewed entries).

Sub-pathway: D-glyceraldehyde 3-phosphate and acetaldehyde from 2-deoxy-alpha-D-ribose 1-phosphate
Step 2 of 2: deoxyribose-phosphate aldolase (EC 4.1.2.4). Genes: DERA (A0A3Q1MHS3)
  2-deoxy-D-ribose 5-phosphate = D-glyceraldehyde 3-phosphate + acetaldehyde [RHEA:12821]
